Succinyl-CoA degradation in Cladophialophora carrionii

Class: Ketone metabolism. Proteins placed by automatic annotation (unreviewed entries).

Sub-pathway: acetoacetyl-CoA from succinyl-CoA
Step 1 of 1: 3-oxoacid CoA-transferase (EC 2.8.3.5). Genes: OXCT1 (CLCR_02339, A0A1C1CF16), oxct1 (CLCR_08240, A0A1C1CSH1), OXCT1 (CLCR_08223, A0A1C1CSM1), OXCT1 (CLCR_09977, A0A1C1CWY1)
  a 3-oxo acid + succinyl-CoA = a 3-oxoacyl-CoA + succinate [RHEA:24564]
